Organism: Odontophorus gujanensis. Proteins placed by automatic annotation (unreviewed entries).

Sub-pathway: L-glutamate 5-semialdehyde from L-ornithine
Step 1 of 1: ornithine aminotransferase (EC 2.6.1.13). Genes: Oat (ODOGUJ_R12199, A0A7K9Z3M7)
  a 2-oxocarboxylate + L-ornithine = L-glutamate 5-semialdehyde + an L-alpha-amino acid [RHEA:13877]
  L-ornithine + 2-oxoglutarate = L-glutamate 5-semialdehyde + L-glutamate [RHEA:25160]

Sub-pathway: L-proline from L-glutamate 5-semialdehyde
Step 1 of 1: pyrroline-5-carboxylate reductase (EC 1.5.1.2). Genes: Pycr3 (ODOGUJ_R14449, A0A7K9Y9E5), Pycr2 (ODOGUJ_R08910, A0A7K9Z032)
  L-proline + NADP(+) = (S)-1-pyrroline-5-carboxylate + NADPH + 2 H(+) [RHEA:14109]
  L-proline + NAD(+) = (S)-1-pyrroline-5-carboxylate + NADH + 2 H(+) [RHEA:14105]

Pathway: L-proline biosynthesis (amino-acid biosynthesis) in Odontophorus gujanensis.
